Pathway: Nucleotide excision repair - Alicyclobacillus fastidiosus
KEGG pathway afas03420
Organism: Alicyclobacillus fastidiosus (Prokaryotes > Bacteria > Bacilli > Alicyclobacillus)
The steps and any description are KEGG's general ones. This genome's genes are matched to them by orthology.
Class: Genetic Information Processing > Replication and repair

Genes
  mfd (NZD89_01450): transcription-repair coupling factor [K03723; EC 5.6.2.4]
  uvrA (NZD89_25755): excinuclease ABC subunit UvrA [K03701]
  uvrB (NZD89_25760): excinuclease ABC subunit UvrB [K03702]
  uvrC (NZD89_13020): excinuclease ABC subunit UvrC [K03703]
  NZD89_01140: UvrD-helicase domain-containing protein [K03657; EC 5.6.2.4]
  NZD89_12160: AAA family ATPase [K03657; EC 5.6.2.4]
  NZD89_21690: UvrD-helicase domain-containing protein [K03657; EC 5.6.2.4]
  NZD89_22145: AAA family ATPase [K03657; EC 5.6.2.4]
  pcrA (NZD89_25200): DNA helicase PcrA [K03657; EC 5.6.2.4]
  polA (NZD89_05580): DNA polymerase I [K02335; EC 2.7.7.7]
  ligA (NZD89_25195): NAD-dependent DNA ligase LigA [K01972; EC 6.5.1.2]
  NZD89_14700: DEAD/DEAH box helicase [K10843; EC 5.6.2.4]
